1-deoxy-D-xylulose 5-phosphate biosynthesis in Jeotgalibacillus salarius

Class: Metabolic intermediate biosynthesis. Proteins placed by automatic annotation (unreviewed entries).

Sub-pathway: 1-deoxy-D-xylulose 5-phosphate from D-glyceraldehyde 3-phosphate and pyruvate
Step 1 of 1: 1-deoxy-D-xylulose-5-phosphate synthase (EC 2.2.1.7). Genes: dxs (E2626_05070, A0A4Y8LQH1)
  D-glyceraldehyde 3-phosphate + pyruvate + H(+) = 1-deoxy-D-xylulose 5-phosphate + CO2 [RHEA:12605]
